A KEGG organism pathway
Organism: Condylostylus longicornis (Eukaryotes > Animals > Insects > Diptera)
Projected from a reference pathway through KEGG orthologs, so not all of it need apply to this organism.

## Interactions and regulation (reference wiring, genes placed by orthology)
Key: -> activation, -| inhibition, => induced expression, =| repressed expression, --- binding, -+- dissociation, ..> indirect effect, -/- lost interaction, ... state change.
trp/129611880 [TRPC4]/129615433 [TRPC4] --- inaD
inaD --- Eip63F-1 group (Eip63F-1, 129618365 [CALM], 129619263 [CALM], 129605624 [CALM], 129617821 [CALM]); trpl
Eip63F-1 group --- ninaC/129613415 [MYO3]
ninaC/129613415 [MYO3] --- 129606138 [ACTB_G1]/129616427 [ACTB_G1]/129617702 [ACTB_G1]
norpA/Plc21C --- inaD
129615628 [PRKCA] --- inaD
Arr2 --- ninaC/129613415 [MYO3]
Gbeta76C/Ggamma30A/129607235 [GNAQ] -> norpA/Plc21C
norpA/Plc21C -> Diacylglycerol; D-myo-Inositol 1,4,5-trisphosphate
Diacylglycerol -> 129615628 [PRKCA]
129615628 [PRKCA] -> trp/129611880 [TRPC4]/129615433 [TRPC4] (phosphorylation)
D-myo-Inositol 1,4,5-trisphosphate -> Itpr
129619249 [CAMK2]/129606516 [CAMK2] -| Arr2 (phosphorylation)
Arachidonate -> trp/129611880 [TRPC4]/129615433 [TRPC4]
Calcium cation -> 129615628 [PRKCA]
Calcium cation --- Eip63F-1 group
Arr2 ... Arr2
Calcium cation ..> trp/129611880 [TRPC4]/129615433 [TRPC4]

## Genes
129607235: G protein alpha q subunit isoform X1 [K04634]
Gbeta76C (129608999): guanine nucleotide-binding protein subunit beta-2 [K07972]
Ggamma30A (129614997): guanine nucleotide-binding protein subunit gamma-e [K04547]
norpA (129607662): 1-phosphatidylinositol 4,5-bisphosphate phosphodiesterase isoform X1 [K05858; EC 3.1.4.11]
Plc21C (129608336): 1-phosphatidylinositol 4,5-bisphosphate phosphodiesterase classes I and II [K05858; EC 3.1.4.11]
trp (129611741): transient receptor potential protein [K04967]
129611880: transient receptor potential protein-like [K04967]
129615433: transient receptor potential-gamma protein-like isoform X1 [K04967]
trpl (129606422): transient-receptor-potential-like protein isoform X1 [K13803]
inaD (129607184): inactivation-no-after-potential D protein isoform X1 [K13804]
129615628: protein kinase C, brain isozyme-like isoform X1 [K02677; EC 2.7.11.13]
129618365: uncharacterized protein LOC129618365 [K02183]
129619263: calmodulin [K02183]
Eip63F-1 (129610238): calcium-binding protein E63-1 isoform X1 [K02183]
129605624: calmodulin-like isoform X1 [K02183]
129617821: calmodulin-like [K02183]
ninaC (129608825): neither inactivation nor afterpotential protein C [K08834; EC 2.7.11.1]
129613415: myosin-IIIb-like [K08834; EC 2.7.11.1]
129606138: actin-5C-like [K05692]
129616427: actin-5C [K05692]
129617702: uncharacterized protein LOC129617702 [K05692]
Arr2 (129612832): phosrestin-1 [K13805]
Itpr (129606879): inositol 1,4,5-trisphosphate receptor isoform X1 [K04958]
Gprk1 (129607215): G protein-coupled receptor kinase 1 [K00910; EC 2.7.11.15]
129619249: calcium/calmodulin-dependent protein kinase type II alpha chain-like [K04515; EC 2.7.11.17]
129606516: calcium/calmodulin-dependent protein kinase type II alpha chain isoform X1 [K04515; EC 2.7.11.17]
inaE (129618725): diacylglycerol lipase-alpha isoform X1 [K13806; EC 3.1.1.116]
rdgC (129605857): serine/threonine-protein phosphatase rdgC isoform X1 [K13807; EC 3.1.3.16]

Name of this pathway: Phototransduction - fly - Condylostylus longicornis
KEGG pathway clon04745
Class: Organismal Systems > Sensory system

Phototransduction is the process that converts the signal of light (photons) into a change of membrane potential in photoreceptor cells. Drosophila visual signaling is initiated with the activation of rhodopsin by light. Rhodopsin is composed of a protein, opsin, covalently linked to a chromophore, 3-hydroxy-11-cis-retinal. Upon absorption of a light photon the chromophore is isomerized from the 11-cis to the all-trans configuration which induces a structural change that activates the opsin. This photoconversion activates heterotrimeric Gq protein via GTP-GDP exchange, releasing the G(alpha)q subunit. G(alpha)q activates PLC, generating InsP3 and DAG from PIP2. DAG may further release polyunsaturated fatty acids (PUFAs) via action of DAG lipase. This reaction leads to the opening of cation-selective channels (trp and trpl genes) and causes the depolarization of the photoreceptor cells. The transduction proteins rhodopsin, G(alpha)q, PLC, PKC, TRP, and TRPL are coordinated by a polymer of INAD scaffold proteins.
